Organism: Cyanobacterium aponinum PCC 10605. Proteins placed by automatic annotation (unreviewed entries).

Sub-pathway: (S)-dihydroorotate from bicarbonate
Step 1 of 3: carbamoyl-phosphate synthase (glutamine-hydrolyzing) (EC 6.3.5.5); glutaminase (EC 3.5.1.2). Genes: carA (Cyan10605_0981, K9Z1M9)
  hydrogencarbonate + L-glutamine + 2 ATP + H2O = carbamoyl phosphate + L-glutamate + 2 ADP + phosphate + 2 H(+) [RHEA:18633]
  L-glutamine + H2O = L-glutamate + NH4(+) [RHEA:15889]
Step 1 of 3: carbamoyl-phosphate synthase (glutamine-hydrolyzing) (EC 6.3.5.5); carbamoyl-phosphate synthase (ammonia) (EC 6.3.4.16). Genes: carB (Cyan10605_0080, K9YZA9)
  hydrogencarbonate + L-glutamine + 2 ATP + H2O = carbamoyl phosphate + L-glutamate + 2 ADP + phosphate + 2 H(+) [RHEA:18633]
  hydrogencarbonate + NH4(+) + 2 ATP = carbamoyl phosphate + 2 ADP + phosphate + 2 H(+) [RHEA:18029]
Step 2 of 3: aspartate carbamoyltransferase (EC 2.1.3.2). Genes: pyrB (Cyan10605_2096, K9Z6K9)
  carbamoyl phosphate + L-aspartate = N-carbamoyl-L-aspartate + phosphate + H(+) [RHEA:20013]

Sub-pathway: orotate from (S)-dihydroorotate (quinone route)
Step 1 of 1: dihydroorotate dehydrogenase (quinone) (EC 1.3.5.2). Genes: pyrD (Cyan10605_1335, K9Z4D5)
  (S)-dihydroorotate + a quinone = orotate + a quinol [RHEA:30187]

Sub-pathway: UMP from orotate
Step 1 of 2: orotate phosphoribosyltransferase (EC 2.4.2.10). Genes: pyrE (Cyan10605_0032, K9Z1H8)
  orotidine 5'-phosphate + diphosphate = orotate + 5-phospho-alpha-D-ribose 1-diphosphate [RHEA:10380]
Step 2 of 2: orotidine-5'-phosphate decarboxylase (EC 4.1.1.23). Genes: pyrF (Cyan10605_0725, K9Z2Q9)
  orotidine 5'-phosphate + H(+) = UMP + CO2 [RHEA:11596]

Pathway: UMP biosynthesis via de novo pathway (pyrimidine metabolism) in Cyanobacterium aponinum PCC 10605.
